Algoriphagus halophytocola TR-M5
================================

Carbohydrate-active enzymes of this genome, by CAZy family (locus or protein name [GenBank protein]).
Taxonomy ID: 2991499
Lineage: cellular organisms; Bacteria; Pseudomonadati; FCB group; Bacteroidota/Chlorobiota group; Bacteroidota; Cytophagia; Cytophagales; Cyclobacteriaceae; Algoriphagus
Glycoside Hydrolases (GH) in 66 proteins; GlycosylTransferases (GT) in 75 proteins; Polysaccharide Lyases (PL) in 3 proteins; Carbohydrate Esterases (CE) in 11 proteins; Carbohydrate-Binding Modules (CBM) in 12 proteins

GH2 (2): OM944_12105 [UZD21406.1]; OM944_02735 (fragment) [UZD23409.1]
GH3 (2): OM944_11500 [UZD21294.1]; OM944_18810 [UZD22689.1]
GH5 (3): OM944_16135 [UZD22190.1]; OM944_04855 [UZD23823.1]; OM944_18535 [UZD22634.1]
GH9 (1): OM944_04830 [UZD23818.1]
GH10 (1): OM944_19730 [UZD22866.1]
GH10+GH10+CBM4+CBM4 (1): OM944_19715 [UZD22863.1]
GH13 (1): OM944_06275 [UZD24101.1]
GH15 (1): OM944_15585 [UZD22085.1]
GH16 (3): OM944_14045 (fragment) [UZD21784.1]; OM944_10655 (fragment) [UZD21133.1]; OM944_16520 [UZD22252.1]
GH18 (1): OM944_05000 [UZD23852.1]
GH20 (3): OM944_14080 [UZD21791.1]; OM944_02665 [UZD23395.1]; OM944_18610 [UZD22649.1]
GH23 (2): OM944_14375 [UZD21849.1]; OM944_11735 [UZD21337.1]
GH23+CBM50+CBM50 (2): OM944_07165 [UZD24272.1]; OM944_08785 [UZD24584.1]
GH25 (1): OM944_06440 [UZD24132.1]
GH28 (2): OM944_13170 [UZD21611.1]; OM944_08480 [UZD24744.1]
GH29 (3): OM944_14920 [UZD21955.1]; OM944_01650 [UZD23200.1]; OM944_11550 [UZD24767.1]
GH30 (2): OM944_16860 [UZD22319.1]; OM944_01740 [UZD23218.1]
GH32 (1): OM944_03800 [UZD23617.1]
GH33 (2): OM944_05325 [UZD23912.1]; OM944_08175 [UZD24466.1]
GH43 (7): OM944_12135 [UZD21412.1]; OM944_12125 [UZD21410.1]; OM944_11795 [UZD21347.1]; OM944_08535 [UZD24535.1]; OM944_05010 [UZD23854.1]; OM944_19165 [UZD22758.1]; OM944_02870 [UZD24719.1]
GH43+CBM91 (2): OM944_12115 [UZD21408.1]; OM944_08485 [UZD24745.1]
GH51 (1): OM944_05060 [UZD23862.1]
GH57 (1): OM944_09770 [UZD20966.1]
GH67 (1): OM944_06330 [UZD24112.1]
GH88 (1): OM944_18285 [UZD22586.1]
GH92 (1): OM944_05765 [UZD23999.1]
GH95 (3): OM944_07840 [UZD24402.1]; OM944_06420 [UZD24128.1]; OM944_19660 [UZD22853.1]
GH105 (1): OM944_08495 [UZD24527.1]
GH106 (1): OM944_02920 [UZD23445.1]
GH109 (1): OM944_19015 [UZD22729.1]
GH113 (1): OM944_19010 [UZD22728.1]
GH117 (3): OM944_07805 [UZD24395.1]; OM944_07800 [UZD24394.1]; OM944_07790 [UZD24392.1]
GH133 (1): OM944_09760 [UZD24754.1]
GH144 (1): OM944_00205 [UZD22922.1]
GH171 (1): OM944_03955 [UZD23648.1]
GH177 (1): OM944_11610 [UZD21315.1]
GHnc (2): OM944_17200 [UZD22382.1]; OM944_19585 [UZD22838.1]
GT1 (2): OM944_17215 [UZD22385.1]; OM944_03795 [UZD23616.1]
GT2 (33): OM944_16335 [UZD22224.1]; OM944_14950 [UZD21961.1]; OM944_15180 [UZD22007.1]; OM944_15210 [UZD22013.1]; OM944_11930 [UZD21374.1]; OM944_00780 [UZD23034.1]; OM944_05470 [UZD23941.1]; OM944_08850 [UZD24593.1]; OM944_04345 [UZD23723.1]; OM944_05445 [UZD23936.1]; OM944_05450 [UZD23937.1]; OM944_09355 [UZD24690.1]; OM944_17325 [UZD22407.1]; OM944_00810 [UZD23040.1]; OM944_00080 [UZD22897.1]; OM944_18965 [UZD22719.1]; OM944_07250 [UZD24289.1]; OM944_00855 [UZD23049.1]; OM944_03945 [UZD23646.1]; OM944_00085 [UZD22898.1]; OM944_05440 [UZD23935.1]; OM944_09360 [UZD24691.1]; OM944_08870 [UZD24597.1]; OM944_00790 [UZD23036.1]; OM944_01460 [UZD23165.1]; OM944_05070 [UZD23864.1]; OM944_05435 [UZD23934.1]; OM944_05530 (fragment) [UZD23953.1]; OM944_00805 [UZD23039.1]; OM944_00095 [UZD22900.1]; OM944_18970 [UZD22720.1]; OM944_05525 [UZD23952.1]; OM944_00075 [UZD22896.1]
GT4 (22): OM944_15190 [UZD22009.1]; OM944_11900 [UZD21368.1]; OM944_12045 [UZD21394.1]; OM944_09765 [UZD20965.1]; OM944_11895 [UZD21367.1]; OM944_11905 [UZD21369.1]; OM944_11570 (BshA) [UZD21307.1]; OM944_15200 [UZD22011.1]; OM944_00860 [UZD23050.1]; OM944_00845 [UZD23047.1]; OM944_00870 [UZD23052.1]; OM944_05430 [UZD23933.1]; OM944_01360 [UZD23145.1]; OM944_05425 [UZD23932.1]; OM944_00865 [UZD23051.1]; OM944_00885 [UZD23055.1]; OM944_00890 [UZD23056.1]; OM944_05115 [UZD23873.1]; OM944_00840 [UZD23046.1]; OM944_03340 [UZD23527.1]; OM944_17940 [UZD22524.1]; OM944_05420 [UZD23931.1]
GT5 (1): OM944_11670 (fragment) [UZD21325.1]
GT19 (1): OM944_17965 (LpxB) [UZD22529.1]
GT20 (1): OM944_15655 [UZD22099.1]
GT26 (1): OM944_00875 [UZD23053.1]
GT28 (1): OM944_10335 (MurG) [UZD21072.1]
GT30 (1): OM944_09795 [UZD20971.1]
GT51 (2): OM944_14820 [UZD21935.1]; OM944_12385 (MtgA) [UZD21460.1]
GT105 (1): OM944_06590 [UZD24161.1]
GT119 (2): OM944_10340 [UZD21073.1]; OM944_14495 (RodA) [UZD21873.1]
GTnc (7): OM944_15205 [UZD22012.1]; OM944_07120 [UZD24263.1]; OM944_09530 [UZD24751.1]; OM944_00800 [UZD23038.1]; OM944_05250 [UZD23898.1]; OM944_05240 [UZD23896.1]; OM944_05120 [UZD23874.1]
PL1 (2): OM944_08435 [UZD24517.1]; OM944_08445 [UZD24519.1]
PL8 (1): OM944_03825 [UZD23622.1]
CE4 (1): OM944_08855 [UZD24594.1]
CE6 (1): OM944_19665 [UZD22854.1]
CE8 (2): OM944_08465 [UZD24523.1]; OM944_08490 [UZD24526.1]
CE11 (1): OM944_18115 [UZD22555.1]
CE12 (2): OM944_08470 [UZD24524.1]; OM944_08475 [UZD24525.1]
CE12+CE12 (1): OM944_02930 [UZD23447.1]
CE14 (1): OM944_03195 (Bshb1) [UZD23499.1]
CE15 (1): OM944_04935 [UZD23839.1]
CE20 (1): OM944_04825 [UZD23817.1]
CBM6 (2): OM944_18710 [UZD22669.1]; OM944_06315 [UZD24109.1]
CBM32+GH29 (1): OM944_19655 [UZD22852.1]
CBM48+GH13 (1): OM944_06080 [UZD24062.1]
CBM50 (1): OM944_03200 [UZD23500.1]
CBM50+CBM50+CBM50 (1): OM944_04215 [UZD23699.1]
CBM57+CBM57+CBM57+CBM57 (1): OM944_05205 [UZD23889.1]